N-acetylneuraminate degradation in Acetivibrio ethanolgignens

Class: Amino-sugar metabolism. Proteins placed by automatic annotation (unreviewed entries).

Sub-pathway: D-fructose 6-phosphate from N-acetylneuraminate
Step 3 of 5: N-acylglucosamine-6-phosphate 2-epimerase (EC 5.1.3.9). Genes: nanE (ASU35_00820, A0A0V8QG73)
  an N-acyl-D-glucosamine 6-phosphate = an N-acyl-D-mannosamine 6-phosphate [RHEA:23932]
Step 5 of 5: glucosamine-6-phosphate deaminase (EC 3.5.99.6). Genes: nagB (ASU35_17755, A0A0V8QHC9)
  alpha-D-glucosamine 6-phosphate + H2O = beta-D-fructose 6-phosphate + NH4(+) [RHEA:12172]
